Organism: Aminipila terrae. Proteins placed by automatic annotation (unreviewed entries).

Sub-pathway: carbamoyl phosphate from L-arginine
Step 1 of 2: arginine deiminase (EC 3.5.3.6). Genes: arcA (Ami3637_01140, A0A6P1M8W8)
  L-arginine + H2O = L-citrulline + NH4(+) [RHEA:19597]

Pathway: L-arginine degradation via ADI pathway (amino-acid degradation) in Aminipila terrae.
